Organism: Stenotrophomonas chelatiphaga. Proteins placed by automatic annotation (unreviewed entries).

Sub-pathway: UDP from UMP (UMPK route)
Step 1 of 1: UMP kinase (EC 2.7.4.22). Genes: pyrH (ABB28_06490, A0A0R0D9J2)
  UMP + ATP = UDP + ADP [RHEA:24400]

Sub-pathway: CTP from UDP
Step 2 of 2: CTP synthase (glutamine hydrolyzing) (EC 6.3.4.2). Genes: pyrG (ABB28_09100, A0A0R0D8X2)
  UTP + L-glutamine + ATP + H2O = CTP + L-glutamate + ADP + phosphate + 2 H(+) [RHEA:26426]
  UTP + NH4(+) + ATP = CTP + ADP + phosphate + 2 H(+) [RHEA:16597]
  L-glutamine + H2O = L-glutamate + NH4(+) [RHEA:15889]

Pathway: CTP biosynthesis via de novo pathway (pyrimidine metabolism) in Stenotrophomonas chelatiphaga.
